Selenocysteinyl-tRNA(Sec) biosynthesis in Mixta tenebrionis

Class: Aminoacyl-tRNA biosynthesis. Proteins placed by automatic annotation (unreviewed entries).

Sub-pathway: L-seryl-tRNA(Sec) from L-serine and tRNA(Sec)
Step 1 of 1: serine--tRNA ligase (EC 6.1.1.11). Genes: serS (FKM52_02375, A0A506VHZ8)
  tRNA(Sec) + L-serine + ATP = L-seryl-tRNA(Sec) + AMP + diphosphate + H(+) [RHEA:42580]
  tRNA(Ser) + L-serine + ATP = L-seryl-tRNA(Ser) + AMP + diphosphate + H(+) [RHEA:12292]

Sub-pathway: selenocysteinyl-tRNA(Sec) from L-seryl-tRNA(Sec) (bacterial route)
Step 1 of 1: L-seryl-tRNA(Sec) selenium transferase (EC 2.9.1.1). Genes: selA (FKM52_11005, A0A506V7J9)
  L-seryl-tRNA(Sec) + selenophosphate + H(+) = L-selenocysteinyl-tRNA(Sec) + phosphate [RHEA:22728]
